Arginine and proline metabolism in Candidatus Cloacimonas acidaminivorans str. Evry
Subsystem of KBase model GCF_000146065.2, a genome-scale metabolic model of Candidatus Cloacimonas acidaminivorans str. Evry. It holds 8 reactions and 6 genes.
The model file names no subsystems; reactions are grouped by the subsystem or pathway that their identifiers have in BiGG, VMH, KEGG or MetaCyc, so a group may be only a fragment of its pathway.

1. 4-Guanidinobutanamide amidohydrolase, EC 3.5.1.4
   H2O + 4-Guanidinobutanamide -> NH3 + 4-Guanidinobutanoate  (cytosol)
   Genes: CLOAM_RS04590

2. N2-Acetyl-L-ornithine amidohydrolase, EC 3.5.1.14, 3.5.1.16
   H2O + N-Acetylornithine <-> Acetate + Ornithine  (cytosol)
   Genes: CLOAM_RS03400

3. L-Ornithine:2-oxo-acid aminotransferase, EC 2.6.1.13
   2-Oxoglutarate + Ornithine <-> L-Glutamate + L-Glutamate5-semialdehyde  (cytosol)
   Genes: CLOAM_RS05430

4. L-glutamate 5-semialdehyde dehydratase (spontaneous)
   L-Glutamate5-semialdehyde <-> H2O + H+ + 1-Pyrroline-5-carboxylate  (cytosol)

5. L-Proline:NAD+ 5-oxidoreductase, EC 1.5.1.2
   NADH + 2 H+ + 1-Pyrroline-5-carboxylate -> NAD + L-Proline  (cytosol)

6. L-Glutamate 5-semialdehyde:NAD+ oxidoreductase, EC 1.2.1.88, 1.5.1.12
   H2O + NAD + L-Glutamate5-semialdehyde -> NADH + L-Glutamate + 2 H+  (cytosol)
   Genes: CLOAM_RS05465

7. Carbamoyl-phosphate:L-ornithine carbamoyltransferase, EC 2.1.3.3
   Ornithine + Carbamoylphosphate -> Phosphate + H+ + Citrulline  (cytosol)
   Genes: CLOAM_RS00440 and CLOAM_RS03430

8. L-ornithine carboxy-lyase (putrescine-forming), EC 4.1.1.17
   Ornithine + H+ -> CO2 + Putrescine  (cytosol)